Chromatin organisation > organelle machinery > SWI-B chromatin-remodeling complexes
Elaeis guineensis, MapMan bin assignment (PLAZA 5.0)

Identifier: 12.6.1
Parent bin: Chromatin organisation > organelle machinery
Child terms with annotated genes: Chromatin organisation > organelle machinery > SWI-B chromatin-remodeling complexes > component SWIB (4)

Chromatin organisation > organelle machinery > SWI-B chromatin-remodeling complexes > component SWIB (4):
p5.00_sc00941_p0002 p5.00_sc00155_p0008 p5.00_sc00115_p0013 p5.00_sc00097_p0052
